Francisella opportunistica PA05-1188
====================================

Carbohydrate-active enzymes of this genome, by CAZy family (locus or protein name [GenBank protein]).
Taxonomy ID: 2016517
Lineage: cellular organisms; Bacteria; Pseudomonadati; Pseudomonadota; Gammaproteobacteria; Thiotrichales; Francisellaceae; Francisella
Glycoside Hydrolases (GH) in 14 proteins; GlycosylTransferases (GT) in 22 proteins; Carbohydrate Esterases (CE) in 2 proteins; Carbohydrate-Binding Modules (CBM) in 6 proteins

GH3
  CGC45_04225 [AXH33141.1]
GH18
  CGC45_08570 [AXH34030.1]
GH18+CBM5+CBM5+CBM5
  CGC45_02730 [AXH32867.1]
GH18+CBM73
  CGC45_08145 [AXH33827.1]
GH23
  CGC45_06535 [AXH33551.1]
GH33
  CGC45_06540 [AXH33552.1]
GH37
  CGC45_02325 [AXH33981.1]
GH73
  CGC45_02805 [AXH32882.1]
  CGC45_04060 [AXH33989.1]
GH77
  CGC45_06415 (MalQ) [AXH34011.1]
GH102
  CGC45_02535 [AXH32833.1]
GHnc
  CGC45_03925 [AXH33087.1]
GT2
  CGC45_03120 [AXH32939.1]
  CGC45_06275 [AXH33505.1]
  CGC45_06280 [AXH33506.1]
  CGC45_03125 [AXH32940.1]
  CGC45_07420 [AXH33709.1]
  CGC45_01980 [AXH32739.1]
  CGC45_01805 [AXH32708.1]
  CGC45_01790 [AXH32705.1]
GT4
  CGC45_02850 [AXH32891.1]
  CGC45_03105 [AXH32936.1]
  CGC45_03130 [AXH32941.1]
  CGC45_00480 [AXH32468.1]
  CGC45_01770 [AXH32701.1]
GT5
  CGC45_06425 [AXH33533.1]
  CGC45_03525 [AXH33012.1]
GT8
  CGC45_02840 (fragment) [AXH32889.1]
GT19
  CGC45_01545 (LpxB) [AXH32662.1]
GT28
  CGC45_03220 (MurG) [AXH32954.1]
GT30
  CGC45_01585 [AXH32669.1]
GT35
  CGC45_06420 [AXH33532.1]
GT119
  CGC45_06290 (FtsW) [AXH33508.1]
GT121
  CGC45_02835 [AXH32888.1]
CE9
  CGC45_05510 (NagA) [AXH33364.1]
CE11
  CGC45_00640 [AXH32496.1]
CBM48+GH13
  CGC45_06445 (PulA) [AXH33537.1]
  CGC45_06440 [AXH33536.1]
CBM73+CBM5
  CGC45_01500 (fragment) [AXH33972.1]